3-deoxy-D-manno-octulosonate biosynthesis in Leeuwenhoekiella polynyae

Class: Carbohydrate biosynthesis. Proteins placed by automatic annotation (unreviewed entries).

Sub-pathway: 3-deoxy-D-manno-octulosonate from D-ribulose 5-phosphate
Step 2 of 3: 3-deoxy-8-phosphooctulonate synthase (EC 2.5.1.55). Genes: DSM02_117 (A0A4Q0PGU6)
  D-arabinose 5-phosphate + phosphoenolpyruvate + H2O = 3-deoxy-alpha-D-manno-2-octulosonate-8-phosphate + phosphate [RHEA:14053]
